Phosphatidylglycerol biosynthesis in Ustilago hordei

Class: Phospholipid metabolism. Proteins placed by automatic annotation (unreviewed entries).

Sub-pathway: phosphatidylglycerol from CDP-diacylglycerol
Step 1 of 2: CDP-diacylglycerol--glycerol-3-phosphate 1-phosphatidyltransferase (EC 2.7.8.5). Genes: UHOR_01694 (I2G6A5)
  a CDP-1,2-diacyl-sn-glycerol + sn-glycerol 3-phosphate = a 1,2-diacyl-sn-glycero-3-phospho-(1'-sn-glycero-3'-phosphate) + CMP + H(+) [RHEA:12593]
